Organism: Trochodendron aralioides
Source: MapMan bin assignment (PLAZA 5.0)

Genes assigned to this bin (1):
- TAR374G0909

MapMan bin: RNA processing > RNA surveillance > exosome complex > EXO9 core complex > component RRP40
Identifier: 16.4.1.1.1
Parent bin: RNA processing > RNA surveillance > exosome complex > EXO9 core complex
